Organism: Chitinophaga niastensis. Proteins placed by automatic annotation (unreviewed entries).

Sub-pathway: phenylpyruvate from prephenate
Step 1 of 1: prephenate dehydratase (EC 4.2.1.51). Genes: CLV51_102535 (A0A2P8HN77)
  prephenate + H(+) = 3-phenylpyruvate + CO2 + H2O [RHEA:21648]

Pathway: L-phenylalanine biosynthesis (amino-acid biosynthesis) in Chitinophaga niastensis.
